Organism: Pedobacter psychroterrae. Proteins placed by automatic annotation (unreviewed entries).

Sub-pathway: menaquinol from 1,4-dihydroxy-2-naphthoate
Step 2 of 2: demethylmenaquinone methyltransferase (EC 2.1.1.163). Genes: ubiE (EZ437_08080, A0A4R0NXU4)
  a 2-demethylmenaquinol + S-adenosyl-L-methionine = a menaquinol + S-adenosyl-L-homocysteine + H(+) [RHEA:42640]

Not placed at a step:
Member: futalosine hydrolase (EC 3.2.2.26). Genes: mqnB (EZ437_02580, A0A4R0NRZ2)
  futalosine + H2O = dehypoxanthine futalosine + hypoxanthine [RHEA:25904]
Member: aminodeoxyfutalosine synthase (EC 2.5.1.120). Genes: mqnE (EZ437_11925, A0A4R0NP33)
  3-[(1-carboxyvinyl)-oxy]benzoate + S-adenosyl-L-methionine + H2O = 6-amino-6-deoxyfutalosine + hydrogencarbonate + L-methionine + H(+) [RHEA:33075]
Member: 5,8-dihydroxy-2-naphthoate synthase (EC 4.1.99.29). Genes: mqnD (EZ437_02585, A0A4R0NPF7)
  cyclic dehypoxanthinylfutalosinate = 1,4-dihydroxy-6-naphthoate + dihydroxyacetone [RHEA:33087]
Member: chorismate dehydratase (EC 4.2.1.151). Genes: mqnA (EZ437_11935, A0A4R0NQ95)
  chorismate = 3-[(1-carboxyvinyl)-oxy]benzoate + H2O [RHEA:40051]

Pathway: menaquinone biosynthesis (quinol/quinone metabolism) in Pedobacter psychroterrae.
